(S)-3-hydroxy-3-methylglutaryl-CoA degradation in Malus domestica

Class: Metabolic intermediate metabolism. Proteins placed by automatic annotation (unreviewed entries).

Sub-pathway: acetoacetate from (S)-3-hydroxy-3-methylglutaryl-CoA
Step 1 of 1: hydroxymethylglutaryl-CoA lyase (EC 4.1.3.4). Genes: DVH24_016432 (A0A498HS94), DVH24_004856 (A0A498IFM3), DVH24_013096 (A0A498IQW4), DVH24_003780 (A0A498K6V7)
  (3S)-3-hydroxy-3-methylglutaryl-CoA = acetoacetate + acetyl-CoA [RHEA:24404]
